L-kynurenine degradation in Fusarium longipes

Class: Amino-acid degradation. Proteins placed by automatic annotation (unreviewed entries).

Sub-pathway: L-alanine and anthranilate from L-kynurenine
Step 1 of 1: kynureninase (EC 3.7.1.3). Genes: BNA5 (FLONG3_4505, A0A395SYP7)
  L-kynurenine + H2O = anthranilate + L-alanine + H(+) [RHEA:16813]
  3-hydroxy-L-kynurenine + H2O = 3-hydroxyanthranilate + L-alanine + H(+) [RHEA:25143]
Step 1 of 1: kynureninase (EC 3.7.1.3). Genes: BNA5 (FLONG3_1762, A0A395T687)
  3-hydroxy-L-kynurenine + H2O = 3-hydroxyanthranilate + L-alanine + H(+) [RHEA:25143]
  L-kynurenine + H2O = anthranilate + L-alanine + H(+) [RHEA:16813]
